A KEGG organism pathway
Organism: Stakelama tenebrarum (Prokaryotes > Bacteria > Alphaproteobacteria > Stakelama)
Projected from a reference pathway through KEGG orthologs, so not all of it need apply to this organism.

Reaction sequence 1:
1. L-Aspartate => 4-Phospho-L-aspartate. ATP + L-Aspartate <=> ADP + 4-Phospho-L-aspartate (R00480, EC 2.7.2.4). Catalysed by aspartate kinase: G5C33_02075.
2. 4-Phospho-L-aspartate => L-Aspartate 4-semialdehyde. L-Aspartate 4-semialdehyde + Orthophosphate + NADP+ <=> 4-Phospho-L-aspartate + NADPH + H+ (R02291, EC 1.2.1.11). Catalysed by aspartate-semialdehyde dehydrogenase: G5C33_09810.
3. L-Aspartate 4-semialdehyde => (2S,4S)-4-Hydroxy-2,3,4,5-tetrahydrodipicolinate. L-Aspartate 4-semialdehyde + Pyruvate <=> (2S,4S)-4-Hydroxy-2,3,4,5-tetrahydrodipicolinate + H2O (R10147, EC 4.3.3.7). Catalysed by 4-hydroxy-tetrahydrodipicolinate synthase: G5C33_09680.
4. (2S,4S)-4-Hydroxy-2,3,4,5-tetrahydrodipicolinate => 2,3,4,5-Tetrahydrodipicolinate. 2,3,4,5-Tetrahydrodipicolinate + NAD+ + H2O <=> (2S,4S)-4-Hydroxy-2,3,4,5-tetrahydrodipicolinate + NADH + H+ (R04198, EC 1.17.1.8). Catalysed by 4-hydroxy-tetrahydrodipicolinate reductase: G5C33_18125. Alternatively: 2,3,4,5-Tetrahydrodipicolinate + NADP+ + H2O <=> (2S,4S)-4-Hydroxy-2,3,4,5-tetrahydrodipicolinate + NADPH + H+ (R04199, EC 1.17.1.8). Catalysed by 4-hydroxy-tetrahydrodipicolinate reductase: G5C33_18125.
5. 2,3,4,5-Tetrahydrodipicolinate => N-Succinyl-2-L-amino-6-oxoheptanedioate. Succinyl-CoA + 2,3,4,5-Tetrahydrodipicolinate + H2O <=> CoA + N-Succinyl-2-L-amino-6-oxoheptanedioate (R04365, EC 2.3.1.117). Catalysed by 2,3,4,5-tetrahydropyridine-2,6-dicarboxylate N-succinyltransferase: dapD (G5C33_17810).
6. N-Succinyl-2-L-amino-6-oxoheptanedioate <=> N-Succinyl-LL-2,6-diaminoheptanedioate. N-Succinyl-LL-2,6-diaminoheptanedioate + 2-Oxoglutarate <=> N-Succinyl-2-L-amino-6-oxoheptanedioate + L-Glutamate (R04475, EC 2.6.1.17). Catalysed by acetylornithine/N-succinyldiaminopimelate aminotransferase: G5C33_04465, G5C33_10450; N-succinyldiaminopimelate aminotransferase: G5C33_08900.
7. N-Succinyl-LL-2,6-diaminoheptanedioate => LL-2,6-Diaminoheptanedioate. N-Succinyl-LL-2,6-diaminoheptanedioate + H2O <=> Succinate + LL-2,6-Diaminoheptanedioate (R02734, EC 3.5.1.18). Catalysed by succinyl-diaminopimelate desuccinylase: dapE (G5C33_07085).
8. LL-2,6-Diaminoheptanedioate <=> meso-2,6-Diaminoheptanedioate (R02735, EC 5.1.1.7). Catalysed by diaminopimelate epimerase: dapF (G5C33_18490).
9. meso-2,6-Diaminoheptanedioate => L-Lysine. meso-2,6-Diaminoheptanedioate <=> L-Lysine + CO2 (R00451, EC 4.1.1.20). Catalysed by diaminopimelate decarboxylase: lysA (G5C33_02330), G5C33_13480.

Further reactions:
  meso-2,6-Diaminoheptanedioate => UDP-N-acetylmuramoyl-L-alanyl-gamma-D-glutamyl-meso-2,6-diaminopimelate. ATP + UDP-N-acetylmuramoyl-L-alanyl-D-glutamate + meso-2,6-Diaminoheptanedioate <=> ADP + Orthophosphate + UDP-N-acetylmuramoyl-L-alanyl-gamma-D-glutamyl-meso-2,6-diaminopimelate (R02788, EC 6.3.2.13). Catalysed by UDP-N-acetylmuramoyl-L-alanyl-D-glutamate--2,6-diaminopimelate ligase: G5C33_08390.
  UDP-N-acetylmuramoyl-L-alanyl-gamma-D-glutamyl-meso-2,6-diaminopimelate => UDP-N-acetylmuramoyl-L-alanyl-D-glutamyl-6-carboxy-L-lysyl-D-alanyl-D-alanine. ATP + UDP-N-acetylmuramoyl-L-alanyl-gamma-D-glutamyl-meso-2,6-diaminopimelate + D-Alanyl-D-alanine <=> ADP + Orthophosphate + UDP-N-acetylmuramoyl-L-alanyl-D-glutamyl-6-carboxy-L-lysyl-D-alanyl-D-alanine (R04617, EC 6.3.2.10). Catalysed by UDP-N-acetylmuramoyl-tripeptide--D-alanyl-D-alanine ligase: G5C33_08395.
  L-Homoserine <=> L-Aspartate 4-semialdehyde. L-Homoserine + NAD+ <=> L-Aspartate 4-semialdehyde + NADH + H+ (R01773, EC 1.1.1.3). Catalysed by homoserine dehydrogenase: G5C33_00385.
  L-Homoserine <=> L-Aspartate 4-semialdehyde. L-Homoserine + NADP+ <=> L-Aspartate 4-semialdehyde + NADPH + H+ (R01775, EC 1.1.1.3). Catalysed by homoserine dehydrogenase: G5C33_00385.

This pathway is Lysine biosynthesis - Stakelama tenebrarum.
KEGG pathway spzr00300
Class: Metabolism > Amino acid metabolism

Modules complete in this genome:
  Lysine biosynthesis, succinyl-DAP pathway, aspartate => lysine (M00016)
